1-deoxy-D-xylulose 5-phosphate biosynthesis in Spiroplasma clarkii

Class: Metabolic intermediate biosynthesis. Proteins placed by automatic annotation (unreviewed entries).

Other members. Genes: dxs (SCLAR_v1c12170, A0A2K8KIL8)
